# Toluene degradation - Microbacterium horticulturae
KEGG pathway mhot00623
Organism: Microbacterium horticulturae (Prokaryotes > Bacteria > Actinomycetota > Microbacterium)
Derived from the reference map by orthology, which does not show that the pathway is active here.
Only part of this genome's gene assignments is listed here.
Class: Metabolism > Xenobiotics biodegradation and metabolism

Reactions
- Benzaldehyde => Benzoate. Benzaldehyde + NAD+ + H2O <=> Benzoate + NADH + H+ (R01419, EC 1.2.1.28). Catalysed by benzaldehyde dehydrogenase (NAD): PU630_03100.
- 3-Hydroxybenzaldehyde => 3-Hydroxybenzoate. 3-Hydroxybenzaldehyde + NAD+ + H2O <=> 3-Hydroxybenzoate + NADH + H+ (R07667, EC 1.2.1.28). Catalysed by benzaldehyde dehydrogenase (NAD): PU630_03100.
- 4-Hydroxybenzaldehyde => 4-Hydroxybenzoate. 4-Hydroxybenzaldehyde + NAD+ + H2O <=> 4-Hydroxybenzoate + NADH + H+ (R01293, EC 1.2.1.28). Catalysed by benzaldehyde dehydrogenase (NAD): PU630_03100.
